C5-Branched dibasic acid metabolism - Mycobacterium shinjukuense
KEGG pathway mshj00660
Organism: Mycobacterium shinjukuense (Prokaryotes > Bacteria > Actinomycetota > Mycobacterium)
Projected from a reference pathway through KEGG orthologs, so not all of it need apply to this organism.
Class: Metabolism > Carbohydrate metabolism

## Isoleucine biosynthesis, pyruvate => 2-oxobutanoate (module M00535, partly present)
(1) Pyruvate => (R)-2-Methylmalate. Reaction R07399. No gene is listed for this step.
(2) (R)-2-Methylmalate <=> 2-Methylmaleate. (R)-2-Methylmalate <=> 2-Methylmaleate + H2O (R03896, EC 4.2.1.35). Catalysed by 3-isopropylmalate/(R)-2-methylmalate dehydratase large subunit: leuC (MSHI_06900); 3-isopropylmalate/(R)-2-methylmalate dehydratase small subunit: leuD (MSHI_06910).
(3) 2-Methylmaleate <=> D-erythro-3-Methylmalate. 2-Methylmaleate + H2O <=> D-erythro-3-Methylmalate (R03898, EC 4.2.1.35). Catalysed by 3-isopropylmalate/(R)-2-methylmalate dehydratase large subunit: leuC; 3-isopropylmalate/(R)-2-methylmalate dehydratase small subunit: leuD.
(4) D-erythro-3-Methylmalate <=> 2-Oxobutanoate. 2-Oxobutanoate + CO2 + NADH + H+ <=> D-erythro-3-Methylmalate + NAD+ (R00994, EC 1.1.1.85). Catalysed by 3-isopropylmalate dehydrogenase: leuB (MSHI_06840).

## Further reactions
Pyruvate => (S)-2-Acetolactate. (S)-2-Acetolactate + CO2 <=> 2 Pyruvate (R00226, EC 2.2.1.6). Catalysed by acetolactate synthase I/II/III large subunit: ilvB (MSHI_06780), MSHI_17010, ilvX (MSHI_39310); acetolactate synthase I/III small subunit: ilvH (MSHI_06790).
Itaconate <=> Itaconyl-CoA. ATP + Itaconate + CoA <=> ADP + Orthophosphate + Itaconyl-CoA (R02404, EC 6.2.1.5). Catalysed by succinyl-CoA synthetase alpha subunit: sucD (MSHI_01420); succinyl-CoA synthetase beta subunit: sucC (MSHI_01410).
